Gut microbiome atlas model msp_0636: Tyrosine metabolism
Organism: Alistipes [Bacteroidales] bacterium 55 9 (metagenomic species pangenome msp_0636)
4 reactions.
The model file names no subsystems; reactions are grouped by the subsystem or pathway that their identifiers have in BiGG, VMH, KEGG or MetaCyc, so a group may be only a fragment of its pathway.

1. 3-Fumarylpyruvate acylhydrolase, EC 3.7.1.5
   H2O + 3-Fumarylpyruvate → Pyruvate + H+ + Fumarate  (cytosol)

2. 4-Hydroxyphenylacetate:CoA ligase (AMP-forming), EC 6.2.1.30, 6.2.1.-
   ATP + CoA + H+ + 4-Hydroxyphenylacetate → PPi + AMP + 4-Hydroxyphenylacetyl-CoA  (cytosol)

3. 5-carboxymethyl-2-hydroxymuconic-semialdehyde:NAD+ oxidoreductase, EC 1.2.1.45, 1.2.1.60
   H2O + NAD + 5-Carboxymethyl-2-hydroxymuconic semialdehyde → NADH + 2 H+ + 5-Carboxymethyl-2-hydroxymuconate  (cytosol)

4. 5-Carboxymethyl-2-hydroxymuconic-semialdehyde:NADP+ oxidoreductase, EC 1.2.1.45
   H2O + NADP + 5-Carboxymethyl-2-hydroxymuconic semialdehyde → NADPH + 2 H+ + 5-Carboxymethyl-2-hydroxymuconate  (cytosol)